Ethanolamine degradation in Tistrella mobilis KA081020-065

Class: Amine and polyamine degradation. Proteins placed by automatic annotation (unreviewed entries).

Member: ethanolamine ammonia-lyase (EC 4.3.1.7). Genes: eutB (TMO_2915, I3TPR5), eutC (TMO_2916, I3TPR6)
  ethanolamine = acetaldehyde + NH4(+) [RHEA:15313]
